A KEGG organism pathway
Organism: Ceratitis capitata (Mediterranean fruit fly) (Eukaryotes > Animals > Insects > Diptera)
The steps and any description are KEGG's general ones. This genome's genes are matched to them by orthology.
Only part of this genome's gene assignments is listed here.

## Reactions
  OPC8-CoA => trans-2-Enoyl-OPC8-CoA. OPC8-CoA + FAD <=> trans-2-Enoyl-OPC8-CoA + FADH2 (R07888, EC 1.3.3.6). Catalysed by acyl-CoA oxidase: 101449632, Acox57D-d (101449814), 101450357, 101452673, 101453912, Acox3 (101458296), ACOX1 (101459915).
  OPC6-CoA => trans-2-Enoyl-OPC6-CoA. OPC6-CoA + FAD <=> trans-2-Enoyl-OPC6-CoA + FADH2 (R07892, EC 1.3.3.6). Catalysed by acyl-CoA oxidase: 101449632, Acox57D-d, 101450357, 101452673, 101453912, Acox3, ACOX1.
  OPC4-CoA => trans-2-Enoyl-OPC4-CoA. OPC4-CoA + FAD <=> trans-2-Enoyl-OPC4-CoA + FADH2 (R07896, EC 1.3.3.6). Catalysed by acyl-CoA oxidase: 101449632, Acox57D-d, 101450357, 101452673, 101453912, Acox3, ACOX1.
  Phosphatidylcholine => (9Z,12Z,15Z)-Octadecatrienoic acid. Phosphatidylcholine + H2O <=> 1-Acyl-sn-glycero-3-phosphocholine + (9Z,12Z,15Z)-Octadecatrienoic acid (R07859, EC 3.1.1.4). Catalysed by secretory phospholipase A2: 101449271, GXIVsPLA2 (101453660), sPLA2 (101455086), GIIIspla2 (101455906), 101456156; calcium-independent phospholipase A2: iPLA2-VIA (101457315).

Name of this pathway: alpha-Linolenic acid metabolism - Ceratitis capitata (Mediterranean fruit fly)
KEGG pathway ccat00592
Class: Metabolism > Lipid metabolism
